superpathway of phospholipid biosynthesis II (plants)

Organism: Arabidopsis halleri
Source: AhalleriCyc enzyme list, placed on PMN pathways by enzyme name (computationally predicted pathway/genome database)

Steps:
[CDP-diacylglycerol biosynthesis I]
1. glycerone phosphate + NAD(P)H + H+ => sn-glycerol 3-phosphate + NAD(P)+ (EC 1.1.1.94; GLYC3PDEHYDROGBIOSYN-RXN)
   no enzyme is linked to this step in the database
2. an acyl-CoA + sn-glycerol 3-phosphate => a 2-lysophosphatidate + coenzyme A (EC 2.3.1.15; RXN-1381)
   enzyme: acyl-CoA:sn-glycerol-3-phosphate 1-O-acyltransferase, encoded by Ah6G42350, Ah133U00050, Ah1G00460, Ah1G01550, Ah8G27380, Ah1G06610, Ah4G25380, Ah1G37400, Ah3G12650, Ah1G48570, Ah6G44250, Ah6G06200
3. an acyl-CoA + a 2-lysophosphatidate => a phosphatidate + coenzyme A (EC 2.3.1.51; RXN-1623)
   enzyme: acyl-CoA:1-acyl-sn-glycerol-3-phosphate 2-O-acyltransferase, encoded by Ah2G26510, Ah3G22820, Ah7G17240, Ah5G28420, Ah1G49690, Ah1G49710
4. CTP + a phosphatidate + H+ => a CDP-diacylglycerol + diphosphate (EC 2.7.7.41; CDPDIGLYSYN-RXN)
   enzyme: CTP:phosphatidate cytidyltransferase, encoded by Ah7G14110, Ah7G19320, Ah4G34540, Ah5G16260, Ah5G32060, Ah2G03520
[phosphatidylglycerol biosynthesis II (non-plastidic)]
5. a CDP-diacylglycerol + sn-glycerol 3-phosphate => CMP + a phosphatidylglycerophosphate + H+ (EC 2.7.8.5; PHOSPHAGLYPSYN-RXN)
   enzyme: phosphatidylglycerophosphate synthase, encoded by Ah4G26830, Ah5G25350
6. a phosphatidylglycerophosphate + H2O => a phosphatidylglycerol + phosphate (EC 3.1.3.27; PGPPHOSPHA-RXN)
   enzyme: phosphatidylglycerophosphatase, encoded by Ah70U00070, Ah5G29810
[CDP-diacylglycerol biosynthesis II]
7. an acyl-[acyl-carrier protein] + sn-glycerol 3-phosphate => a 2-lysophosphatidate + a soluble [acyl-carrier protein] (EC 2.3.1.15; RXN-10462)
   enzyme: acyl-acp:sn-glycerol-3-phosphate 1-O-acyltransferase, encoded by Ah6G42350, Ah133U00050, Ah1G00460, Ah1G01550, Ah8G27380, Ah1G06610, Ah4G25380, Ah1G37400, Ah3G12650, Ah1G48570, Ah6G44250, Ah6G06200
   follows step 1
8. a 2-lysophosphatidate + an acyl-[acyl-carrier protein] => a phosphatidate + a soluble [acyl-carrier protein] (EC 2.3.1.51; 1-ACYLGLYCEROL-3-P-ACYLTRANSFER-RXN)
   no enzyme is linked to this step in the database
[phosphatidylethanolamine biosynthesis II]
9. H+ + L-serine => ethanolamine + CO2 (EC 4.1.1; RXN-5641)
   no enzyme is linked to this step in the database
10. ethanolamine + ATP => H+ + O-phosphoethanolamine + ADP (EC 2.7.1.82; ETHANOLAMINE-KINASE-RXN)
   enzyme: ethanolamine kinase, encoded by Ah6G34480, Ah2G25670, Ah4G10240
11. H+ + O-phosphoethanolamine + CTP => CDP-ethanolamine + diphosphate (EC 2.7.7.14; 2.7.7.14-RXN)
   enzyme: ethanolamine-phosphate cytidylyltransferase, encoded by Ah4G26200
12. a 1,2-diacyl-sn-glycerol + CDP-ethanolamine => a phosphatidylethanolamine + CMP + H+ (EC 2.7.8.1; ETHANOLAMINEPHOSPHOTRANSFERASE-RXN)
   enzyme: 1,2-diacyl-sn-glycerol ethanolaminephosphotransferase, encoded by Ah1G15510, Ah5G03550
[phosphatidylserine and phosphatidylethanolamine biosynthesis I]
13. a CDP-diacylglycerol + L-serine => CMP + a phosphatidylserine + H+ (EC 2.7.8.8; PHOSPHASERSYN-RXN)
   enzyme: phosphatidylserine synthase, encoded by Ah1G17540
14. a phosphatidylserine + H+ => a phosphatidylethanolamine + CO2 (EC 4.1.1.65; PHOSPHASERDECARB-RXN)
   enzyme: phosphatidylserine decarboxylase, encoded by Ah7G15090, Ah7G26810, Ah8G23350, Ah8G23360, Ah8G23410
[phosphatidylcholine biosynthesis I]
15. choline + ATP => H+ + phosphocholine + ADP (EC 2.7.1.32; CHOLINE-KINASE-RXN)
   no enzyme is linked to this step in the database
16. H+ + phosphocholine + CTP => CDP-choline + diphosphate (EC 2.7.7.15; 2.7.7.15-RXN)
   enzyme: CTP:phosphocholine cytidylyltransferase, encoded by Ah4G17750, Ah4G17790, Ah7G29280
17. a 1,2-diacyl-sn-glycerol + CDP-choline => a phosphatidylcholine + CMP + H+ (EC 2.7.8.2; RXN-5781)
   enzyme: diacylglycerol cholinephosphotransferase, encoded by Ah1G15510, Ah5G03550
[phosphatidylcholine biosynthesis II]
18. S-adenosyl-L-methionine + O-phosphoethanolamine => H+ + S-adenosyl-L-homocysteine + N-methylethanolamine phosphate (EC 2.1.1.103; 2.1.1.103-RXN)
   enzyme: phosphoethanolamine N-methyltransferase, encoded by Ah2G24760, Ah6G15670, Ah1G04030, Ah3G09660, Ah1G46220, Ah3G21640, Ah6G06160
19. S-adenosyl-L-methionine + N-methylethanolamine phosphate => H+ + N-dimethylethanolamine phosphate + S-adenosyl-L-homocysteine (EC 2.1.1.103; RXN-5642)
   no enzyme is linked to this step in the database
20. S-adenosyl-L-methionine + N-dimethylethanolamine phosphate => H+ + phosphocholine + S-adenosyl-L-homocysteine (EC 2.1.1.103; RXN-5643)
   no enzyme is linked to this step in the database
[phosphatidylcholine biosynthesis III]
21. H+ + N-methylethanolamine phosphate + CTP => CDP-N-methylethanolamine + diphosphate (EC 2.7.7.57; 2.7.7.57-RXN)
   no enzyme is linked to this step in the database
   follows step 18
22. CDP-N-methylethanolamine + a 1,2-diacyl-sn-glycerol => a phosphatidyl-N-methylethanolamine + CMP + H+ (EC 2.7.8; RXN4FS-1)
   no enzyme is linked to this step in the database
23. S-adenosyl-L-methionine + a phosphatidyl-N-methylethanolamine => a phosphatidyl-N-dimethylethanolamine + H+ + S-adenosyl-L-homocysteine (EC 2.1.1.71; 2.1.1.71-RXN)
   enzyme: phosphatidyl-N-methylethanolamine N-methyltransferase, encoded by Ah2G32560
24. S-adenosyl-L-methionine + a phosphatidyl-N-dimethylethanolamine => a phosphatidylcholine + S-adenosyl-L-homocysteine + H+ (EC 2.1.1.71; RXN4FS-2)
   no enzyme is linked to this step in the database
[phosphatidylcholine biosynthesis IV]
25. H+ + N-dimethylethanolamine phosphate + CTP => CDP-N-dimethylethanolamine + diphosphate (EC 2.7.7; RXN4FS-3)
   no enzyme is linked to this step in the database
   follows step 19
26. CDP-N-dimethylethanolamine + a 1,2-diacyl-sn-glycerol => a phosphatidyl-N-dimethylethanolamine + CMP + H+ (EC 2.7.8; RXN4FS-4)
   no enzyme is linked to this step in the database
27. a phosphatidylethanolamine + L-serine <=> a phosphatidylserine + ethanolamine (EC 2.7.8.29; RXN-1382)
   no enzyme is linked to this step in the database
28. a CDP-diacylglycerol + myo-inositol => a 1-phosphatidyl-1D-myo-inositol + CMP + H+ (EC 2.7.8.11; 2.7.8.11-RXN)
   enzyme: phosphatidylinositol synthase, encoded by Ah2G18070, Ah2U00500

Genes (53): Ah6G42350, Ah133U00050, Ah1G00460, Ah1G01550, Ah8G27380, Ah1G06610, Ah4G25380, Ah1G37400, Ah3G12650, Ah1G48570, Ah6G44250, Ah6G06200, Ah2G26510, Ah3G22820, Ah7G17240, Ah5G28420, Ah1G49690, Ah1G49710, Ah7G14110, Ah7G19320, Ah4G34540, Ah5G16260, Ah5G32060, Ah2G03520, Ah4G26830, Ah5G25350, Ah70U00070, Ah5G29810, Ah6G34480, Ah2G25670, Ah4G10240, Ah4G26200, Ah1G15510, Ah5G03550, Ah1G17540, Ah7G15090, Ah7G26810, Ah8G23350, Ah8G23360, Ah8G23410, Ah4G17750, Ah4G17790, Ah7G29280, Ah2G24760, Ah6G15670, Ah1G04030, Ah3G09660, Ah1G46220, Ah3G21640, Ah6G06160, Ah2G32560, Ah2G18070, Ah2U00500

Identifier: PHOSLIPSYN2-PWY
Synonyms: phosphoglyceride biosynthesis
Pathway class: Phospholipid Biosynthesis
Evidence in the reference record: author statement

Summary (from the reference record of this pathway):
Phospholipids are the major structural components of biological membranes. Some phospholipids (i.e. phosphatidylinositol) also serve as important lipid-signaling molecules. In plants, phospholipids predominate extra-chloroplast membranes including the plasma membrane, mitochondria membrane, endoplasmic reticulum, and microsomal membrane, with phosphatidylcholine and phosphatidylethanolamine being the major constituents. On the other hand, glycolipids predominate chloroplast envolope and thylakoid membranes. Phosphatidylglycerol is the only phospholipid found in chloroplast thylakoids, and is critical for the structural and functional integrity of the thylakoid membranes. Phospholipids are mostly synthesized in the endoplasmic reticulum membrane. Once synthesized, they are transported to other phospholipid containing membranes. However, genetic and biochemical evidence has demonstrated that phosphatidylglycerol can be synthesized in the plastids[PMID 16774646]. In addition, mitochondria also contain enzymes for phospholipid synthesis, thus we cannot rule out the possibility that phospholipids can be synthesized there.
